# C5-Branched dibasic acid metabolism - Legionella micdadei
KEGG pathway tmc00660
Organism: Legionella micdadei (Prokaryotes > Bacteria > other Gammaproteobacteria > Legionella)
Genes are placed on KEGG's reference pathway by orthology. The organism may not use every step.
Class: Metabolism > Carbohydrate metabolism

Reactions
Pyruvate => (S)-2-Acetolactate. (S)-2-Acetolactate + CO2 <=> 2 Pyruvate (R00226, EC 2.2.1.6). Catalysed by acetolactate synthase I/II/III large subunit: alsS (LMI_2907), ivlB (LMI_3114).
(S)-2-Acetolactate => (R)-Acetoin. (S)-2-Acetolactate <=> (R)-Acetoin + CO2 (R02948, EC 4.1.1.5). Catalysed by acetolactate decarboxylase: LMI_2906.
Itaconate <=> Itaconyl-CoA. ATP + Itaconate + CoA <=> ADP + Orthophosphate + Itaconyl-CoA (R02404, EC 6.2.1.5). Catalysed by succinyl-CoA synthetase alpha subunit: sucD (LMI_0287); succinyl-CoA synthetase beta subunit: sucC (LMI_0286).
Itaconyl-CoA <=> Itaconate. Succinyl-CoA + Itaconate <=> Succinate + Itaconyl-CoA (R02407, EC 2.8.3.-). Catalysed by itaconate CoA-transferase: LMI_0902.
(3S)-Citramalyl-CoA <=> Pyruvate. (3S)-Citramalyl-CoA <=> Acetyl-CoA + Pyruvate (R00237, EC 4.1.3.25). Catalysed by (S)-citramalyl-CoA lyase: citE (LMI_0901).
(3S)-Citramalyl-CoA <=> Itaconyl-CoA. (3S)-Citramalyl-CoA <=> Itaconyl-CoA + H2O (R02491, EC 4.2.1.56). Catalysed by itaconyl-CoA hydratase: LMI_0900.
